DNA replication in Ascodesmis nigricans

Class: Genetic information processing. Proteins placed by automatic annotation (unreviewed entries).

Member: ribonucleoside-diphosphate reductase (EC 1.17.4.1). Genes: EX30DRAFT_330725 (A0A4S2MY45)
  a 2'-deoxyribonucleoside 5'-diphosphate + [thioredoxin]-disulfide + H2O = a ribonucleoside 5'-diphosphate + [thioredoxin]-dithiol [RHEA:23252]
